Pathway: Thyroid cancer - Trachypithecus francoisi (Francois's langur)
KEGG pathway tfn05216
Organism: Trachypithecus francoisi (Francois's langur) (Eukaryotes > Animals > Mammals > Primates)
Genes are placed on KEGG's reference pathway by orthology. The organism may not use every step.
Class: Human Diseases > Cancer: specific types

Interactions and regulation (reference wiring, genes placed by orthology)
  Key: -> activation, -| inhibition, => induced expression, =| repressed expression, --- binding, -+- dissociation, ..> indirect effect, -/- lost interaction, ... state change.
  RET/CCDC6/NCOA4 ..> HRAS/NRAS
  HRAS/NRAS -> BRAF
  BRAF -> MAP2K1/MAP2K2 (phosphorylation)
  MAP2K1/MAP2K2 -> MAPK3/MAPK1 (phosphorylation)
  NTRK1 group (NTRK1, TPR, TFG, 117089706 [TPM3], 117090245 [TPM3], 117093642 [TPM3]) ..> HRAS/NRAS
  PPARG/PAX8 --- RXRA/RXRB/RXRG
  TP53 -/- CDKN1A; GADD45B/GADD45A/GADD45G; BAX; BAK1/117096195 [BAK]; DDB2; POLK
  CTNNB1 -+- CDH1
  CTNNB1 -> TCF7 group (TCF7, TCF7L1, TCF7L2, LEF1)
  TCF7 group => MYC; CCND1

Genes
  CTNNB1 (117083938): catenin beta-1 isoform X1 [K02105]
  BAX (117091541): apoptosis regulator BAX isoform X1 [K02159]
  TCF7 (117065864): transcription factor 7 isoform X1 [K02620]
  HRAS (117081688): GTPase HRas isoform X1 [K02833]
  NTRK1 (117076785): high affinity nerve growth factor receptor [K03176; EC 2.7.10.1]
  POLK (117065273): DNA polymerase kappa isoform X1 [K03511; EC 2.7.7.7]
  BRAF (117072297): serine/threonine-protein kinase B-raf isoform X1 [K04365; EC 2.7.11.1]
  MAP2K1 (117070473): dual specificity mitogen-activated protein kinase kinase 1 [K04368; EC 2.7.12.2]
  MAP2K2 (117076490): dual specificity mitogen-activated protein kinase kinase 2 [K04369; EC 2.7.12.2]
  MAPK3 (117087606): mitogen-activated protein kinase 3 isoform X1 [K04371; EC 2.7.11.24]
  MAPK1 (117096627): mitogen-activated protein kinase 1 [K04371; EC 2.7.11.24]
  MYC (117078846): myc proto-oncogene protein [K04377]
  GADD45B (117075703): growth arrest and DNA damage-inducible protein GADD45 beta [K04402]
  GADD45A (117092072): growth arrest and DNA damage-inducible protein GADD45 alpha [K04402]
  GADD45G (117098362): growth arrest and DNA damage-inducible protein GADD45 gamma [K04402]
  TP53 (117067758): cellular tumor antigen p53 isoform X1 [K04451]
  TCF7L1 (117062119): transcription factor 7-like 1 [K04490]
  TCF7L2 (117066750): transcription factor 7-like 2 isoform X1 [K04491]
  LEF1 (117085762): lymphoid enhancer-binding factor 1 isoform X1 [K04492]
  CCND1 (117081518): G1/S-specific cyclin-D1 [K04503]
  RET (117082351): proto-oncogene tyrosine-protein kinase receptor Ret [K05126; EC 2.7.10.1]
  CDH1 (117087958): cadherin-1 isoform X1 [K05689]
  CDKN1A (117087134): cyclin-dependent kinase inhibitor 1 [K06625]
  NRAS (117074634): GTPase NRas [K07828]
  RXRA (117099190): retinoic acid receptor RXR-alpha isoform X1 [K08524]
  RXRB (117087032): retinoic acid receptor RXR-beta isoform X1 [K08525]
  RXRG (117075381): retinoic acid receptor RXR-gamma isoform X1 [K08526]
  PPARG (117083265): peroxisome proliferator-activated receptor gamma isoform X1 [K08530]
  CCDC6 (117082740): coiled-coil domain-containing protein 6 [K09288]
  NCOA4 (117082063): nuclear receptor coactivator 4 isoform X1 [K09289]
  117089706: tropomyosin 3 [K09290]
  117090245: tropomyosin 3 [K09290]
  117093642: tropomyosin 3 [K09290]
  TPR (117075847): nucleoprotein TPR [K09291]
  TFG (117083596): protein TFG isoform X1 [K09292]
  PAX8 (117062176): paired box protein Pax-8 isoform X1 [K09293]
  DDB2 (117080146): DNA damage-binding protein 2 isoform X1 [K10140]
  BAK1 (117087056): bcl-2 homologous antagonist/killer [K14021]
  117096195: bcl-2 homologous antagonist/killer-like [K14021]
